# Fructose and mannose metabolism - Candidatus Borrelia tachyglossi Bc-F10-1268
KEGG pathway btac00051
Organism: Candidatus Borrelia tachyglossi Bc-F10-1268
Projected from a reference pathway through KEGG orthologs, so not all of it need apply to this organism.
Only part of this genome's gene assignments is listed here.
Class: Metabolism > Carbohydrate metabolism

Reactions:
* D-Fructose 6-phosphate => D-Fructose 1,6-bisphosphate. ATP + D-Fructose 6-phosphate <=> ADP + D-Fructose 1,6-bisphosphate (R00756, EC 2.7.1.11). Catalysed by 6-phosphofructokinase 1: CR532_03810.
